Organism: Symbiodinium necroappetens. Proteins placed by automatic annotation (unreviewed entries).

Sub-pathway: prephenate from chorismate
Step 1 of 1: chorismate mutase (EC 5.4.99.5); prephenate dehydratase (EC 4.2.1.51). Genes: pheA (SNEC2469_LOCUS2149, A0A812JP76)
  chorismate = prephenate [RHEA:13897]
  prephenate + H(+) = 3-phenylpyruvate + CO2 + H2O [RHEA:21648]

Not placed at a step:
Other members. Genes: ARO7 (SNEC2469_LOCUS2251, A0A812JRJ3)

Pathway: prephenate biosynthesis (metabolic intermediate biosynthesis) in Symbiodinium necroappetens.
